Pathway: Novobiocin biosynthesis - Sulfurihydrogenibium azorense
KEGG pathway saf00401
Organism: Sulfurihydrogenibium azorense (Prokaryotes > Bacteria > Aquificota > Sulfurihydrogenibium)
Genes are placed on KEGG's reference pathway by orthology. The organism may not use every step.
Class: Metabolism > Biosynthesis of other secondary metabolites

Reactions
L-Tyrosine <=> 3-(4-Hydroxyphenyl)pyruvate. L-Tyrosine + 2-Oxoglutarate <=> 3-(4-Hydroxyphenyl)pyruvate + L-Glutamate (R00734, EC 2.6.1.1, 2.6.1.9). Catalysed by aspartate aminotransferase: SULAZ_0302; histidinol-phosphate aminotransferase: hisC (SULAZ_1128).
Prephenate => 3-(4-Hydroxyphenyl)pyruvate. Prephenate + NAD+ <=> 3-(4-Hydroxyphenyl)pyruvate + CO2 + NADH + H+ (R01728, EC 1.3.1.12). Catalysed by prephenate dehydrogenase: SULAZ_0159.
